UMP biosynthesis via de novo pathway in Anabaenopsis elenkinii CCIBt3563

Class: Pyrimidine metabolism. Proteins placed by automatic annotation (unreviewed entries).

Sub-pathway: (S)-dihydroorotate from bicarbonate
Step 1 of 3: carbamoyl-phosphate synthase (glutamine-hydrolyzing) (EC 6.3.5.5); glutaminase (EC 3.5.1.2). Genes: carA (IM676_15715, A0A7S6RER5)
  hydrogencarbonate + L-glutamine + 2 ATP + H2O = carbamoyl phosphate + L-glutamate + 2 ADP + phosphate + 2 H(+) [RHEA:18633]
  L-glutamine + H2O = L-glutamate + NH4(+) [RHEA:15889]
Step 1 of 3: carbamoyl-phosphate synthase (glutamine-hydrolyzing) (EC 6.3.5.5); carbamoyl-phosphate synthase (ammonia) (EC 6.3.4.16). Genes: carB (IM676_08220, A0A7S6RGV5)
  hydrogencarbonate + L-glutamine + 2 ATP + H2O = carbamoyl phosphate + L-glutamate + 2 ADP + phosphate + 2 H(+) [RHEA:18633]
  hydrogencarbonate + NH4(+) + 2 ATP = carbamoyl phosphate + 2 ADP + phosphate + 2 H(+) [RHEA:18029]
Step 2 of 3: aspartate carbamoyltransferase (EC 2.1.3.2). Genes: pyrB (IM676_00555, A0A7S6REH0)
  carbamoyl phosphate + L-aspartate = N-carbamoyl-L-aspartate + phosphate + H(+) [RHEA:20013]

Sub-pathway: orotate from (S)-dihydroorotate (quinone route)
Step 1 of 1: dihydroorotate dehydrogenase (quinone) (EC 1.3.5.2). Genes: pyrD (IM676_16670, A0A7S6RDF6)
  (S)-dihydroorotate + a quinone = orotate + a quinol [RHEA:30187]

Sub-pathway: UMP from orotate
Step 1 of 2: orotate phosphoribosyltransferase (EC 2.4.2.10). Genes: pyrE (IM676_18425, A0A7S6U5H4)
  orotidine 5'-phosphate + diphosphate = orotate + 5-phospho-alpha-D-ribose 1-diphosphate [RHEA:10380]
Step 2 of 2: orotidine-5'-phosphate decarboxylase (EC 4.1.1.23). Genes: pyrF (IM676_12870, A0A7U3NML2)
  orotidine 5'-phosphate + H(+) = UMP + CO2 [RHEA:11596]
Step 2 of 2: orotidine-5'-phosphate decarboxylase (EC 4.1.1.23); orotate phosphoribosyltransferase (EC 2.4.2.10). Genes: pyrE (IM676_02355, A0A7S6U4J5)
  orotidine 5'-phosphate + H(+) = UMP + CO2 [RHEA:11596]
  orotidine 5'-phosphate + diphosphate = orotate + 5-phospho-alpha-D-ribose 1-diphosphate [RHEA:10380]

Not placed at a step:
Other members. Genes: IM676_05235 (A0A7S6U300)
